A KEGG organism pathway
Organism: Catenibacterium mitsuokai (Prokaryotes > Bacteria > other Bacillota > Catenibacterium)
The steps and any description are KEGG's general ones. This genome's genes are matched to them by orthology.

Reactions
L-Alanine <=> D-Alanine (R00401, EC 5.1.1.1). Catalysed by alanine racemase: alr (NQ499_10750).
D-Alanine => D-Alanyl-D-alanine. ATP + 2 D-Alanine <=> ADP + Orthophosphate + D-Alanyl-D-alanine (R01150, EC 6.3.2.4). Catalysed by D-alanine-D-alanine ligase: NQ499_02690.
L-Glutamate <=> D-Glutamate (R00260, EC 5.1.1.3). Catalysed by glutamate racemase: murI (NQ499_06100).
D-Cysteine => Pyruvate. D-Cysteine + H2O <=> Hydrogen sulfide + Ammonia + Pyruvate (R01874, EC 4.4.1.15). Catalysed by D-cysteine desulfhydrase: NQ499_12630.
LL-2,6-Diaminoheptanedioate <=> meso-2,6-Diaminoheptanedioate (R02735, EC 5.1.1.7). Catalysed by diaminopimelate epimerase: dapF (NQ499_11305).
meso-2,6-Diaminoheptanedioate => L-Lysine. meso-2,6-Diaminoheptanedioate <=> L-Lysine + CO2 (R00451, EC 4.1.1.20). Catalysed by diaminopimelate decarboxylase: lysA (NQ499_13460).

Name of this pathway: D-Amino acid metabolism - Catenibacterium mitsuokai
KEGG pathway cmit00470
Class: Metabolism > Metabolism of other amino acids
